Organism: Niallia alba. Proteins placed by automatic annotation (unreviewed entries).

Sub-pathway: phenylpyruvate from prephenate
Step 1 of 1: prephenate dehydratase (EC 4.2.1.51). Genes: pheA (HHU08_16700, A0A7Y0KAD9)
  prephenate + H(+) = 3-phenylpyruvate + CO2 + H2O [RHEA:21648]

Pathway: L-phenylalanine biosynthesis (amino-acid biosynthesis) in Niallia alba.
